MapMan bin: Protein homeostasis > protein quality control > Hsp90 chaperone system > Hsp90-co-chaperone (P23)
Species: Dioscorea dumetorum
Database: MapMan bin assignment (PLAZA 5.0)
Identifier: 19.1.6.2
Parent bin: Protein homeostasis > protein quality control > Hsp90 chaperone system

Genes assigned to this bin (3):
- DDU049G0544
- DDU550G0927
- DDU600G0009
